D-glucarate degradation in Escherichia coli 55989

Class: Carbohydrate acid metabolism. Proteins placed by automatic annotation (unreviewed entries).

Sub-pathway: 2,5-dioxopentanoate from D-glucarate
Step 1 of 2: glucarate dehydratase (EC 4.2.1.40). Genes: gudD (EC55989_3065, B7LEW6)
  D-glucarate = 5-dehydro-4-deoxy-D-glucarate + H2O [RHEA:14573]
